Organism: Selaginella moellendorffii
Source: MapMan bin assignment (PLAZA 5.0)

Genes assigned to this bin (2):
- SMO172G0050
- SMO116G0107

MapMan bin: Lipid metabolism > lipid degradation > fatty acid degradation > auxiliary degradation activities > dienoyl-CoA reductase
Identifier: 5.7.3.5.3
Parent bin: Lipid metabolism > lipid degradation > fatty acid degradation > auxiliary degradation activities
